beta-Alanine metabolism - Caldicellulosiruptor kronotskyensis
KEGG pathway ckn00410
Organism: Caldicellulosiruptor kronotskyensis (Prokaryotes > Bacteria > other Bacillota > Caldicellulosiruptor)
Derived from the reference map by orthology, which does not show that the pathway is active here.
Class: Metabolism > Metabolism of other amino acids

Reactions:
- beta-Alanine => Pantothenate. ATP + (R)-Pantoate + beta-Alanine <=> AMP + Diphosphate + Pantothenate (R02473, EC 6.3.2.1). Catalysed by pantoate--beta-alanine ligase: Calkro_0713.
- L-Aspartate => beta-Alanine. L-Aspartate <=> beta-Alanine + CO2 (R00489, EC 4.1.1.11). Catalysed by aspartate 1-decarboxylase: Calkro_0714.

Compounds on the reference map, across all species:
Acetyl-CoA; L-Aspartate; Malonyl-CoA; beta-Alanine; Propanoyl-CoA; Uracil; L-Histidine; 3-Oxopropanoate; Spermidine; 4-Aminobutanoate; Malonate; Carnosine; 5,6-Dihydrouracil; 4-Aminobutyraldehyde; Spermine; Propynoate; Pantothenate; Propenoyl-CoA; 1,3-Diaminopropane; 3-Hydroxypropanoate; N-Acetyl-beta-alanine; beta-Alanyl-N(pi)-methyl-L-histidine; beta-Alanyl-CoA; 3-Ureidopropionate; D-4'-Phosphopantothenate; Quinolinate; beta-Alanyl-L-arginine; beta-Alanyl-L-lysine; 3-Aminopropanal; 3-Hydroxypropionyl-CoA; beta-Nitropropanoate; 3-Aminopropiononitrile

Related pathways:
- Fatty acid biosynthesis; Pyrimidine metabolism; Alanine, aspartate and glutamate metabolism; Arginine and proline metabolism; Cyanoamino acid metabolism; Propanoate metabolism; Pantothenate and CoA biosynthesis
